Organism: Cenchrus purpureus
Source: MapMan bin assignment (PLAZA 5.0)

Genes assigned to this bin (5):
GWHGAORA007404 GWHGAORA012241 GWHGAORA029787 GWHGAORA037253 GWHGAORA048402

MapMan bin: Protein homeostasis > ubiquitin-proteasome system > 26S proteasome > 20S core particle > alpha-type components > component alpha type-4
Identifier: 19.2.5.1.1.4
Parent bin: Protein homeostasis > ubiquitin-proteasome system > 26S proteasome > 20S core particle > alpha-type components
